Aromatic Compound degradation in Cellulomonas iranensis NBRC 101100 JCM 18110
Subsystem of EMBL GEMs Cellulomonas iranensis NBRC 101100 JCM 18110, a genome-scale metabolic model of Cellulomonas iranensis NBRC 101100 JCM 18110. It holds 3 reactions and 1 gene.
The model file names no subsystems; reactions are grouped by the subsystem or pathway that their identifiers have in BiGG, VMH, KEGG or MetaCyc, so a group may be only a fragment of its pathway.

1. Benzoylsuccinyl-CoA thiolase
   Coenzyme A + 4 H+ + O-Succinylbenzoyl-CoA ⇌ Succinyl-CoA + Benzoyl-CoA  (cytosol)

2. Succinyl:benzoate CoA transferase
   4 H+ + Succinyl-CoA + Benzoate ⇌ Succinate + Benzoyl-CoA  (cytosol)
   Genes: WP_070318918.1

3. Succinyl:4-hydroxybenzoate CoA transferase
   4-Hydroxybenzoate + Succinyl-CoA ⇌ Succinate + 4 hydroxybenoyl CoA  (cytosol)
   Genes: WP_070318918.1